Organism: Chlorocebus sabaeus
Source: Rat Genome Database Pathway Ontology annotations
Evidence codes: ISO sequence orthology

Genes annotated directly (9):
- BAZ1A (bromodomain adjacent to zinc finger domain 1A): ISO PMID:21358755
- BAZ1B (bromodomain adjacent to zinc finger domain 1B): ISO PMID:21358755
- BPTF (bromodomain PHD finger transcription factor): ISO PMID:21358755
- CHRAC1 (chromatin accessibility complex subunit 1): ISO PMID:21358755
- POLE3 (DNA polymerase epsilon 3, accessory subunit): ISO PMID:21358755
- RBBP4 (RB binding protein 4, chromatin remodeling factor): ISO PMID:21358755
- RBBP7 (RB binding protein 7, chromatin remodeling factor): ISO PMID:21358755
- SMARCA1 (SNF2 related chromatin remodeling ATPase 1): ISO PMID:21358755
- SMARCA5 (SNF2 related chromatin remodeling ATPase 5): ISO PMID:21358755

Pathway: ISWI family mediated chromatin remodeling pathway
The ISWI (imitation switch) family of remodelers has initially been purified from Drosophila melanogaster. Eukaryotes assemble several ISWI complexes using one or two different catalytic subunits. Many complexes function to promote chromatin assembly and repression of transcription. Overall, the pathway is important for DNA replication and repair along with the regulation of transcription.
Identifier: PW:0001407
Parent terms: is a chromatin remodeling pathway
